Organism: Fluoribacter dumoffii. Proteins placed by automatic annotation (unreviewed entries).

Sub-pathway: phosphatidylglycerol from CDP-diacylglycerol
Step 2 of 2: phosphatidylglycerophosphatase (EC 3.1.3.27). Genes: pgpA (NCTC11370_00844, A0A377G7J3)
  a 1,2-diacyl-sn-glycero-3-phospho-(1'-sn-glycero-3'-phosphate) + H2O = a 1,2-diacyl-sn-glycero-3-phospho-(1'-sn-glycerol) + phosphate [RHEA:33751]

Pathway: phosphatidylglycerol biosynthesis (phospholipid metabolism) in Fluoribacter dumoffii.
